Sulfur metabolism in Celeribacter baekdonensis DSM 27375
Subsystem of EMBL GEMs Celeribacter baekdonensis DSM 27375, a genome-scale metabolic model of Celeribacter baekdonensis DSM 27375. It holds 4 reactions and 4 genes.
The model file names no subsystems; reactions are grouped by the subsystem or pathway that their identifiers have in BiGG, VMH, KEGG or MetaCyc, so a group may be only a fragment of its pathway.

reaction | equation | compartment | EC | gene rule | PMID
Adenosine 5'-phosphosulfate reductase; | Adenosine 5'-phosphosulfate + Reduced thioredoxin → AMP + 2 H+ + Sulfite + Oxidized thioredoxin | cytosol | 1.8.4.10 | BLT54_RS14505 [WP_074646012_1] | -
Sulfite reductase (NADPH2) | 5 H+ + 3 NADPH + Sulfite → 3 H2O + Hydrogen sulfide + 3 NADP+ | cytosol | 1.8.1.2 | BLT54_RS14500 [WP_074646011_1] and BLT54_RS20625 [WP_074647332_1] | -
FMNH2 dependent monooxygenase | Reduced FMN + O2 + Taurine → Aminoacetaldehyde + FMN + H+ + H2O + Sulfite | cytosol | - | - | -
Aminoacetaldehyde oxidation | Aminoacetaldehyde + H2O + NAD+ → Glycine + 2 H+ + NADH | cytosol | - | adh [WP_074644692_1] | -